A KEGG organism pathway
Organism: Nocardia vulneris (Prokaryotes > Bacteria > Actinomycetota > Nocardia)
Projected from a reference pathway through KEGG orthologs, so not all of it need apply to this organism.
Only part of this genome's gene assignments is listed here.

Reactions:
- L-Tyrosine <=> 3-(4-Hydroxyphenyl)pyruvate. L-Tyrosine + 2-Oxoglutarate <=> 3-(4-Hydroxyphenyl)pyruvate + L-Glutamate (R00734, EC 2.6.1.1). Catalysed by aspartate aminotransferase: V7968_31560.
- Homogentisate => 4-Maleylacetoacetate. Homogentisate + Oxygen <=> 4-Maleylacetoacetate (R02519, EC 1.13.11.5). Catalysed by homogentisate 1,2-dioxygenase: V7968_04910.
- 4-Fumarylacetoacetate => Acetoacetate + Fumarate. Acetoacetate + Fumarate <=> 4-Fumarylacetoacetate + H2O (R01364, EC 3.7.1.2). Catalysed by fumarylacetoacetase: fahA (V7968_04915).
- 2-Hydroxy-5-carboxymethylmuconate semialdehyde <=> 5-Carboxymethyl-2-hydroxymuconate. 2-Hydroxy-5-carboxymethylmuconate semialdehyde + NAD+ + H2O <=> 5-Carboxymethyl-2-hydroxymuconate + NADH + H+ (R04418, EC 1.2.1.60). Catalysed by 5-carboxymethyl-2-hydroxymuconic-semialdehyde dehydrogenase: hpaE (V7968_30090).
- L-Tyrosine => 3,4-Dihydroxy-L-phenylalanine. L-Tyrosine + Hydrogen peroxide <=> 3,4-Dihydroxy-L-phenylalanine + H2O (R12611, EC 1.11.2.6). Catalysed by L-tyrosine peroxygenase: V7968_29020.
- 2-Hydroxyhepta-2,4-dienedioate => 2,4-Dihydroxyhept-2-enedioate. 2-Hydroxyhepta-2,4-dienedioate + H2O <=> 2,4-Dihydroxyhept-2-enedioate (R06897, EC 4.2.1.-). Catalysed by 2-oxo-hept-3-ene-1,7-dioate hydratase: hpaH (V7968_30100).
- 2-Oxohept-3-enedioate => 2,4-Dihydroxyhept-2-enedioate. 2-Oxohept-3-enedioate + H2O <=> 2,4-Dihydroxyhept-2-enedioate (R04132, EC 4.2.1.-). Catalysed by 2-oxo-hept-3-ene-1,7-dioate hydratase: hpaH.
- 3,4-Dihydroxyphenylethyleneglycol <=> 3,4-Dihydroxymandelaldehyde. 3,4-Dihydroxyphenylethyleneglycol + NAD+ <=> 3,4-Dihydroxymandelaldehyde + NADH + H+ (R04880, EC 1.1.1.1). Catalysed by alcohol dehydrogenase, propanol-preferring: V7968_25365.

The pathway described above: Tyrosine metabolism - Nocardia vulneris
KEGG pathway nvu00350
Class: Metabolism > Amino acid metabolism
